A KEGG organism pathway
Organism: Thermoclostridium stercorarium subsp. stercorarium DSM 8532 (Prokaryotes > Bacteria > Clostridia > Thermoclostridium)
Genes are placed on KEGG's reference pathway by orthology. The organism may not use every step.

Reactions
* Nitrogen => Ammonia. 16 ATP + Nitrogen + 8 Reduced ferredoxin + 8 H+ + 16 H2O <=> 16 Orthophosphate + 16 ADP + 8 Oxidized ferredoxin + 2 Ammonia + Hydrogen (R05185, EC 1.18.6.1). Catalysed by nitrogenase molybdenum-iron protein alpha chain: nifE (Cst_c19800); nitrogenase iron protein NifH: nifH2 (Cst_c19880); nitrogenase molybdenum-iron protein beta chain: nifK (Cst_c19810).
* Ammonia => L-Glutamine. ATP + L-Glutamate + Ammonia <=> ADP + Orthophosphate + L-Glutamine (R00253, EC 6.3.1.2). Catalysed by glutamine synthetase: glnA1 (Cst_c17780), glnA2 (Cst_c17850), glnA3 (Cst_c19160), glnA4 (Cst_c22890).
* L-Glutamate <=> Ammonia. L-Glutamate + NAD+ + H2O <=> 2-Oxoglutarate + Ammonia + NADH + H+ (R00243, EC 1.4.1.2). Catalysed by glutamate dehydrogenase: gdhA (Cst_c09920).
* L-Glutamate <=> Ammonia. L-Glutamate + NADP+ + H2O <=> 2-Oxoglutarate + Ammonia + NADPH + H+ (R00248, EC 1.4.1.13). Catalysed by glutamate synthase (NADPH) small chain: Cst_c05270.
* L-Glutamine => L-Glutamate. 2 L-Glutamate + NADP+ <=> L-Glutamine + 2-Oxoglutarate + NADPH + H+ (R00114, EC 1.4.1.13). Catalysed by glutamate synthase (NADPH) small chain: Cst_c05270.
* Hydroxylamine => Ammonia. Ammonia + NAD+ + H2O <=> Hydroxylamine + NADH + H+ (R00143, EC 1.7.99.1). Catalysed by hydroxylamine reductase: hcp (Cst_c10680).

This pathway is Nitrogen metabolism - Thermoclostridium stercorarium subsp. stercorarium DSM 8532.
KEGG pathway css00910
Class: Metabolism > Energy metabolism

The biological process of the nitrogen cycle is a complex interplay among different microorganisms catalyzing different reactions, where nitrogen is found in various oxidation states ranging from +5 in nitrate to -3 in ammonia. The core nitrogen cycle involves four reduction pathways and two oxidation pathways. Nitrogen fixation is the process of reducing atmospheric molecular nitrogen to ammonia, a biologically useful reduced form incorporated into amino acids and other vital compounds. The ability of fixing atmospheric nitrogen by the nitrogenase enzyme complex is present in restricted prokaryotes (diazotrophs). The other reduction pathways are assimilatory nitrate reduction and dissimilatory nitrate reduction both for conversion to ammonia, and denitrification. Denitrification is a respiration in which nitrate or nitrite is reduced as a terminal electron acceptor under low oxygen or anoxic conditions, producing gaseous nitrogen compounds (N2, NO and N2O) to the atmosphere. The two oxidation pathways are nitrification and anaerobic ammonium oxidation (anammox). Nitrification is the oxidation of ammonia (NH3) with oxygen into nitrite followed by the oxidation of nitrite into nitrate. The first step is performed by ammonia-oxidizing microorganisms (e.g., Nitrosomonas and Nitrosococcus) and the second step by nitrite-oxidizing microorganisms (e.g., Nitrobacter). Anammox is a biochemical process of oxidizing ammonium (NH4+) into dinitrogen gas (N2) using nitrite as an electron acceptor. It occurs in the anammoxosome, a membrane bound compartment inside the cytoplasm, of anammox bacteria (e.g., Planctomycetes).

Modules complete in this genome
* Nitrogen fixation, nitrogen => ammonia (M00175)
